Protoheme biosynthesis in Bacillus aquiflavi

Class: Porphyrin-containing compound metabolism. Proteins placed by automatic annotation (unreviewed entries).

Member: coproporphyrinogen III oxidase (coproporphyrin-forming) (EC 1.3.3.15). Genes: hemY (G4D64_00700, A0A6B3VWA5)
  coproporphyrinogen III + 3 O2 = coproporphyrin III + 3 H2O2 [RHEA:43436]
Member: coproporphyrin ferrochelatase (EC 4.99.1.9). Genes: hemH (G4D64_00695, A0A6B3VSW4)
  Fe-coproporphyrin III + 2 H(+) = coproporphyrin III + Fe(2+) [RHEA:49572]
